Organism: Sorghum bicolor
Source: MapMan bin assignment (PLAZA 5.0)

Genes assigned to this bin (10):
LOC110434113, LOC8057766, LOC8057767, LOC8072888, LOC8077900, LOC8079634, LOC8079949, LOC8081761, LOC8083868, LOC8086046

MapMan bin: Lipid metabolism > lipid degradation > triacylglycerol lipase activities > monoacylglycerol lipase
Identifier: 5.7.1.1
Parent bin: Lipid metabolism > lipid degradation > triacylglycerol lipase activities
